Polypeptide chain elongation in Nocardia bhagyanarayanae

Class: Protein biosynthesis. Proteins placed by automatic annotation (unreviewed entries).

Other members. Genes: efp (FB390_3539, A0A543FDA5)
